Glycosylphosphatidylinositol-anchor biosynthesis in Armillaria gallica

Class: Glycolipid biosynthesis. Proteins placed by automatic annotation (unreviewed entries).

Other members. Genes: ARMGADRAFT_1098613 (A0A2H3CEF5), ARMGADRAFT_433927 (A0A2H3CIC1), ARMGADRAFT_1020504 (A0A2H3CIJ9), ARMGADRAFT_975085 (A0A2H3CJ54), ARMGADRAFT_1092224 (A0A2H3CMK1), ARMGADRAFT_949877 (A0A2H3CY36), ARMGADRAFT_1032899 (A0A2H3D7Q9), ARMGADRAFT_1013795 (A0A2H3DC16), ARMGADRAFT_1167173 (A0A2H3DED0), ARMGADRAFT_995826 (A0A2H3DG13), ARMGADRAFT_803378 (A0A2H3DJY5), ARMGADRAFT_1014395 (A0A2H3DNQ2), ARMGADRAFT_1079659 (A0A2H3DRU5), ARMGADRAFT_962540 (A0A2H3DS92), ARMGADRAFT_1011737 (A0A2H3E5C2), ARMGADRAFT_1069805 (A0A2H3EAS0), ARMGADRAFT_720511 (A0A2H3EBF5), ARMGADRAFT_405412 (A0A2H3ED38)
